Coenzyme A biosynthesis in Thermococcus eurythermalis

Class: Cofactor biosynthesis. Proteins placed by automatic annotation (unreviewed entries).

Sub-pathway: CoA from (R)-pantothenate
Step 3 of 5: phosphopantothenoylcysteine decarboxylase (EC 4.1.1.36); phosphopantothenate--cysteine ligase (CTP) (EC 6.3.2.5). Genes: coaBC (TEU_09395, A0A097QVM4)
  N-[(R)-4-phosphopantothenoyl]-L-cysteine + H(+) = (R)-4'-phosphopantetheine + CO2 [RHEA:16793]
  (R)-4'-phosphopantothenate + L-cysteine + CTP = N-[(R)-4-phosphopantothenoyl]-L-cysteine + CMP + diphosphate + H(+) [RHEA:19397]

Not placed at a step:
Member: 3-methyl-2-oxobutanoate hydroxymethyltransferase (EC 2.1.2.11). Genes: panB (TEU_10880, A0A097QWE2)
  (6R)-5,10-methylene-5,6,7,8-tetrahydrofolate + 3-methyl-2-oxobutanoate + H2O = 2-dehydropantoate + (6S)-5,6,7,8-tetrahydrofolate [RHEA:11824]
Member: aspartate 1-decarboxylase (EC 4.1.1.11). Genes: mfnA (TEU_02775, A0A097QSA2)
  L-aspartate + H(+) = beta-alanine + CO2 [RHEA:19497]
Member: 4-phosphopantoate--beta-alanine ligase (EC 6.3.2.36). Genes: TEU_04510 (A0A097QT53)
  (R)-4-phosphopantoate + beta-alanine + ATP = (R)-4'-phosphopantothenate + AMP + diphosphate + H(+) [RHEA:27930]
Member: pantoate kinase (EC 2.7.1.169). Genes: TEU_01430 (A0A097QRK3)
  (R)-pantoate + ATP = (R)-4-phosphopantoate + ADP + H(+) [RHEA:28246]
Member: GTP-dependent dephospho-CoA kinase (EC 2.7.1.237). Genes: TEU_03975 (A0A097QSY0)
  3'-dephospho-CoA + GTP = GDP + CoA + H(+) [RHEA:61156]
Member: 2-dehydropantoate 2-reductase (EC 1.1.1.169). Genes: TEU_01735 (A0A097QRQ4)
  (R)-pantoate + NAD(+) = 2-dehydropantoate + NADH + H(+) [RHEA:61292]
  (R)-pantoate + NADP(+) = 2-dehydropantoate + NADPH + H(+) [RHEA:16233]
